MapMan bin: DNA damage response > nucleotide excision repair (NER) > transcription-coupled nucleotide excision repair (TC-NER) > DNA repair factor (UVSSA)
Species: Vanilla planifolia
Database: MapMan bin assignment (PLAZA 5.0)
Identifier: 14.6.2.4
Parent bin: DNA damage response > nucleotide excision repair (NER) > transcription-coupled nucleotide excision repair (TC-NER)

Genes assigned to this bin (1):
- HPP92_008818
